GMP biosynthesis in Martinezella paranaensis

Class: Purine metabolism. Proteins placed by automatic annotation (unreviewed entries).

Sub-pathway: GMP from XMP (L-Gln route)
Step 1 of 1: GMP synthase (glutamine-hydrolyzing) (EC 6.3.5.2). Genes: guaA (GGD50_003908, A0A7W8XTF2)
  XMP + L-glutamine + ATP + H2O = GMP + L-glutamate + AMP + diphosphate + 2 H(+) [RHEA:11680]
